One subsystem of AGORA2 Anaerosporobacter mobilis DSM 15930, a genome-scale metabolic model of Anaerosporobacter mobilis DSM 15930, version 2.01: 7 reactions and 11 genes.

1. glutamate racemase, EC 5.1.1.3
   D-Glutamate ⇌ L-glutamate  (cytosol)
   Genes: BUB90_RS03635

2. 4-aminobutyrate transaminase, EC 2.6.1.19
   4-Aminobutanoate + 2-Oxoglutarate ⇌ L-glutamate + Succinic semialdehyde  (cytosol)
   Genes: BUB90_RS02330

3. Glutamine Synthetase, EC 6.3.1.2
   ATP + L-glutamate + Ammonium → ADP + L-glutamine + H+ + phosphate  (cytosol)
   Genes: (BUB90_RS21630 or BUB90_RS21620) or BUB90_RS17140

4. glutaminase, EC 1.4.1.13, 1.4.7.1, 3.5.1.2, 3.5.1.38, 4.3.3.6, 6.3.4.2, 6.3.5.2, 6.3.5.4, 6.3.5.5
   L-glutamine + H2O → L-glutamate + Ammonium  (cytosol)
   Genes: BUB90_RS15850

5. glutamate dehydrogenase (NAD), EC 1.4.1.4
   L-glutamate + H2O + NAD+ → 2-Oxoglutarate + H+ + NADH + Ammonium  (cytosol)
   Genes: BUB90_RS08820

6. glutamate dehydrogenase (NADP), EC 1.4.1.4
   L-glutamate + H2O + NADP+ ⇌ 2-Oxoglutarate + H+ + NADPH + Ammonium  (cytosol)
   Genes: BUB90_RS17765 or BUB90_RS08820

7. L-Glutamate:NADP+ oxidoreductase (transaminating), EC 1.4.1.13
   2 L-glutamate + NADP+ ⇌ 2-Oxoglutarate + L-glutamine + H+ + NADPH  (cytosol)
   Genes: (BUB90_RS12490 or BUB90_RS10870) and BUB90_RS12495

Subsystem: Glutamate metabolism